Vancomycin resistance - Ruminococcus albus
KEGG pathway ral01502
Organism: Ruminococcus albus (Prokaryotes > Bacteria > Clostridia > Ruminococcus)
Genes are placed on KEGG's reference pathway by orthology. The organism may not use every step.
Only part of this genome's gene assignments is listed here.
Class: Human Diseases > Drug resistance: antimicrobial

[Genes]
- Rumal_0340: Phospho-N-acetylmuramoyl-pentapeptide-transferase [K01000; EC 2.7.8.13]
- Rumal_3050: hypothetical protein [K01000; EC 2.7.8.13]
- Rumal_0238: alanine racemase [K01775; EC 5.1.1.1]
- Rumal_3049: UDP-N-acetylmuramoylalanyl-D-glutamyl-2,6-diaminopimelate/D-alanyl-D-alanyl ligase [K01929; EC 6.3.2.10]
- Rumal_3052: UDP-N-acetylglucosamine--N-acetylmuramyl-(pentapeptide) pyrophosphoryl-undecaprenol N-acetylglucosamine transferase [K02563; EC 2.4.1.227]
- Rumal_0601: peptidase M15B and M15C DD-carboxypeptidase VanY/endolysin [K07260; EC 3.4.17.14]
- Rumal_1614: peptidase M15B and M15C DD-carboxypeptidase VanY/endolysin [K07260; EC 3.4.17.14]
- Rumal_2959: peptidase M15B and M15C DD-carboxypeptidase VanY/endolysin [K07260; EC 3.4.17.14]
- Rumal_3981: peptidase M15B and M15C DD-carboxypeptidase VanY/endolysin [K07260; EC 3.4.17.14]
